MapMan bin: Protein biosynthesis > ribosome biogenesis > large ribosomal subunit (LSU) > LSU proteome > component RPL22
Species: Populus trichocarpa
Database: MapMan bin assignment (PLAZA 5.0)
Identifier: 17.1.2.1.22
Parent bin: Protein biosynthesis > ribosome biogenesis > large ribosomal subunit (LSU) > LSU proteome

Genes assigned to this bin (5):
LOC7481725, LOC7455994, LOC18098657, LOC7487786, LOC7475906
